L-valine biosynthesis in Pseudolysinimonas yzui

Class: Amino-acid biosynthesis. Proteins placed by automatic annotation (unreviewed entries).

Sub-pathway: L-valine from pyruvate
Step 1 of 4: acetolactate synthase (EC 2.2.1.6). Genes: GCM10011600_16600 (A0A8J3GQG9), ilvH (GCM10011600_16610, A0A8J3GQR4)
  2 pyruvate + H(+) = (2S)-2-acetolactate + CO2 [RHEA:25249]
Step 2 of 4: ketol-acid reductoisomerase (NADP(+)) (EC 1.1.1.86); ketol-acid reductoisomerase [NAD(P)(+)] (EC 1.1.1.383). Genes: ilvC (GCM10011600_16620, A0A8J3GQX8)
  (2R)-2,3-dihydroxy-3-methylbutanoate + NADP(+) = (2S)-2-acetolactate + NADPH + H(+) [RHEA:22068]
  (2R,3R)-2,3-dihydroxy-3-methylpentanoate + NADP(+) = (S)-2-ethyl-2-hydroxy-3-oxobutanoate + NADPH + H(+) [RHEA:13493]
Step 3 of 4: dihydroxy-acid dehydratase (EC 4.2.1.9). Genes: ilvD (GCM10011600_16590, A0A8J3M4F0)
  (2R,3R)-2,3-dihydroxy-3-methylpentanoate = (S)-3-methyl-2-oxopentanoate + H2O [RHEA:27694]
  (2R)-2,3-dihydroxy-3-methylbutanoate = 3-methyl-2-oxobutanoate + H2O [RHEA:24809]
Step 4 of 4: branched-chain-amino-acid transaminase (EC 2.6.1.42). Genes: ilvE (GCM10011600_01990, A0A8J3GN09)
  L-isoleucine + 2-oxoglutarate = (S)-3-methyl-2-oxopentanoate + L-glutamate [RHEA:24801]
  L-valine + 2-oxoglutarate = 3-methyl-2-oxobutanoate + L-glutamate [RHEA:24813]
  L-leucine + 2-oxoglutarate = 4-methyl-2-oxopentanoate + L-glutamate [RHEA:18321]
